# Citrate cycle (TCA cycle) - Stakelama saccharophila
KEGG pathway ssaa00020
Organism: Stakelama saccharophila (Prokaryotes > Bacteria > Alphaproteobacteria > Stakelama)
Genes are placed on KEGG's reference pathway by orthology. The organism may not use every step.
Only part of this genome's gene assignments is listed here.
Class: Metabolism > Carbohydrate metabolism

Citrate cycle, second carbon oxidation, 2-oxoglutarate => oxaloacetate (module M00011, complete in this genome)
1. 2-Oxoglutarate + Enzyme N6-(lipoyl)lysine => [Dihydrolipoyllysine-residue succinyltransferase] S-succinyldihydrolipoyllysine. Reaction R00621 then R03316 or R01700.
2. [Dihydrolipoyllysine-residue succinyltransferase] S-succinyldihydrolipoyllysine <=> Succinyl-CoA + Enzyme N6-(dihydrolipoyl)lysine. Succinyl-CoA + Enzyme N6-(dihydrolipoyl)lysine <=> CoA + [Dihydrolipoyllysine-residue succinyltransferase] S-succinyldihydrolipoyllysine (R02570, EC 2.3.1.61). Catalysed by 2-oxoglutarate dehydrogenase E2 component (dihydrolipoamide succinyltransferase): odhB (RPR59_03995).
3. Enzyme N6-(dihydrolipoyl)lysine <=> Enzyme N6-(lipoyl)lysine. Enzyme N6-(dihydrolipoyl)lysine + NAD+ <=> Enzyme N6-(lipoyl)lysine + NADH + H+ (R07618, EC 1.8.1.4). Catalysed by dihydrolipoyl dehydrogenase: lpdA (RPR59_03990), lpdA (RPR59_06280).
4. Succinyl-CoA <=> Succinate. ATP + Succinate + CoA <=> ADP + Orthophosphate + Succinyl-CoA (R00405, EC 6.2.1.5). Catalysed by succinyl-CoA synthetase alpha subunit: sucD (RPR59_04005); succinyl-CoA synthetase beta subunit: sucC (RPR59_00325).
5. Succinate <=> Fumarate. Quinone + Succinate <=> Hydroquinone + Fumarate (R02164, EC 1.3.5.1). Catalysed by succinate dehydrogenase flavoprotein subunit: sdhA (RPR59_04025); succinate dehydrogenase cytochrome b subunit: sdhC (RPR59_04035); succinate dehydrogenase membrane anchor subunit: sdhD (RPR59_04030).
6. Fumarate <=> (S)-Malate. (S)-Malate <=> Fumarate + H2O (R01082, EC 4.2.1.2). Catalysed by fumarate hydratase, class II: fumC (RPR59_04600).
7. (S)-Malate <=> Oxaloacetate. (S)-Malate + NAD+ <=> Oxaloacetate + NADH + H+ (R00342, EC 1.1.1.37). Catalysed by malate dehydrogenase: mdh (RPR59_04010).

Pyruvate oxidation, pyruvate => acetyl-CoA (module M00307, complete in this genome)
1. Pyruvate + Thiamin diphosphate => 2-(alpha-Hydroxyethyl)thiamine diphosphate. Pyruvate + Thiamin diphosphate <=> 2-(alpha-Hydroxyethyl)thiamine diphosphate + CO2 (R00014, EC 1.2.4.1). Catalysed by pyruvate dehydrogenase E1 component subunit alpha: pdhA (RPR59_07325); pyruvate dehydrogenase E1 component subunit beta: RPR59_07330.
2. 2-(alpha-Hydroxyethyl)thiamine diphosphate + Enzyme N6-(lipoyl)lysine <=> [Dihydrolipoyllysine-residue acetyltransferase] S-acetyldihydrolipoyllysine + Thiamin diphosphate (R03270, EC 1.2.4.1). Catalysed by pyruvate dehydrogenase E1 component subunit alpha: pdhA; pyruvate dehydrogenase E1 component subunit beta: RPR59_07330.
3. [Dihydrolipoyllysine-residue acetyltransferase] S-acetyldihydrolipoyllysine <=> Acetyl-CoA + Enzyme N6-(dihydrolipoyl)lysine. Acetyl-CoA + Enzyme N6-(dihydrolipoyl)lysine <=> CoA + [Dihydrolipoyllysine-residue acetyltransferase] S-acetyldihydrolipoyllysine (R02569, EC 2.3.1.12). Catalysed by pyruvate dehydrogenase E2 component (dihydrolipoyllysine-residue acetyltransferase): RPR59_06260.
Alternative to steps 1-3: Pyruvate => Acetyl-CoA. Pyruvate + CoA + NAD+ <=> Acetyl-CoA + CO2 + NADH + H+ (R00209, EC 1.2.1.104). Catalysed by pyruvate dehydrogenase E1 component subunit alpha: pdhA; pyruvate dehydrogenase E1 component subunit beta: RPR59_07330; dihydrolipoyl dehydrogenase: lpdA; pyruvate dehydrogenase E2 component (dihydrolipoyllysine-residue acetyltransferase): RPR59_06260.
4. Enzyme N6-(dihydrolipoyl)lysine <=> Enzyme N6-(lipoyl)lysine. Reaction R07618 (lpdA), as in step 3 of module M00011.

Citrate cycle, first carbon oxidation, oxaloacetate => 2-oxoglutarate (module M00010, complete in this genome)
1. Oxaloacetate + Acetyl-CoA <=> Citrate. Citrate + CoA <=> Acetyl-CoA + H2O + Oxaloacetate (R00351, EC 2.3.3.1). Catalysed by citrate synthase: RPR59_08915.
2. Citrate <=> Isocitrate. Citrate <=> cis-Aconitate + H2O (R01325, EC 4.2.1.3). Catalysed by aconitate hydratase A / 2-methylisocitrate dehydratase: acnA (RPR59_03365). Then: Isocitrate <=> cis-Aconitate + H2O (R01900, EC 4.2.1.3). Catalysed by aconitate hydratase A / 2-methylisocitrate dehydratase: acnA. Alternatively: Citrate <=> Isocitrate (R01324, EC 4.2.1.3). Catalysed by aconitate hydratase A / 2-methylisocitrate dehydratase: acnA.
3. Isocitrate => 2-Oxoglutarate. Reaction R01899 then R00268 or R00267 or R00709.

Modules complete in this genome
Citrate cycle, first carbon oxidation, oxaloacetate => 2-oxoglutarate (M00010)
Citrate cycle, second carbon oxidation, 2-oxoglutarate => oxaloacetate (M00011)
Gluconeogenesis, oxaloacetate => fructose-6P (M00003)
Pyruvate oxidation, pyruvate => acetyl-CoA (M00307)
